A KEGG organism pathway
Organism: Spirosoma pollinicola (Prokaryotes > Bacteria > Bacteroidota > Spirosoma)
Projected from a reference pathway through KEGG orthologs, so not all of it need apply to this organism.

Reactions
- 3-[(3aS,4S,5R,7aS)-5-Hydroxy-7a-methyl-1-oxooctahydro-1H-inden-4-yl]-3-oxopropanoyl-CoA => Acetyl-CoA + (3aS,4S,5R,7aS)-5-Hydroxy-7a-methyl-1-oxooctahydro-1H-indene-4-carboxyl-CoA. 3-[(3aS,4S,5R,7aS)-5-Hydroxy-7a-methyl-1-oxooctahydro-1H-inden-4-yl]-3-oxopropanoyl-CoA + CoA <=> (3aS,4S,5R,7aS)-5-Hydroxy-7a-methyl-1-oxooctahydro-1H-indene-4-carboxyl-CoA + Acetyl-CoA (R13479, EC 2.3.1.16). Catalysed by acetyl-CoA acyltransferase: CWM47_11355.
- 9-Carboxy-6-methyl-3,7-dioxononanoyl-CoA => Acetyl-CoA + 7-Carboxy-4-methyl-5-oxoheptanoyl-CoA. 9-Carboxy-6-methyl-3,7-dioxononanoyl-CoA + CoA <=> 7-Carboxy-4-methyl-5-oxoheptanoyl-CoA + Acetyl-CoA (R13483, EC 2.3.1.16). Catalysed by acetyl-CoA acyltransferase: CWM47_11355.
- 3,24-Dioxocholest-4-en-26-oyl-CoA => Propanoyl-CoA + 3-Oxochol-4-en-24-oyl-CoA. 3,24-Dioxocholest-4-en-26-oyl-CoA + CoA <=> 3-Oxochol-4-en-24-oyl-CoA + Propanoyl-CoA (R13467, EC 2.3.1.16). Catalysed by acetyl-CoA acyltransferase: CWM47_11355.
- 3,22-Dioxochol-4-en-24-oyl-CoA => Acetyl-CoA + 3-Oxopregnene-20-carboxyl-CoA. 3,22-Dioxochol-4-en-24-oyl-CoA + CoA <=> 3-Oxopregnene-20-carboxyl-CoA + Acetyl-CoA (R13471, EC 2.3.1.16). Catalysed by acetyl-CoA acyltransferase: CWM47_11355.

The pathway described above: Steroid degradation - Spirosoma pollinicola
KEGG pathway spir00984
Class: Metabolism > Xenobiotics biodegradation and metabolism
